Vancomycin resistance - Ralstonia insidiosa
KEGG pathway rin01502
Organism: Ralstonia insidiosa (Prokaryotes > Bacteria > Betaproteobacteria > Ralstonia)
Genes are placed on KEGG's reference pathway by orthology. The organism may not use every step.
Class: Human Diseases > Drug resistance: antimicrobial

Vancomycin (VCM) is a glycopeptide antibiotic agent that inhibits the synthesis of peptidolgycan in the production of bacterial cell walls. It is active in most Gram-positive bacteria and acts by binding to the D-Ala-D-Ala C-terminus of pentapeptide, thus blocking the addition of subunits to the peptidoglycan backbone. The resistance to VCM was first described among enterococci in the late 1980s in Europe. Subsequently, vancomycin-resistant enteococci (VRE) have been observed in many countries. The genes encoding resistance are carried on plasmids that can tranfer themselves from cell to cell and on tranponsons that can jump from plamids to the chromosome. Up to now, at least six resistance operon types are characterized, namely VanA, VanB, VanC, VanD, VanE and VanG. The VanA and VanB operons are detected on plasmids or in the chromosome, whereas the rest are found in the chromosome. In addition, Streptomyces, which is non-pathogenic, non-glycopeptide-producing actinomycete, also shows high-level resistance to VCM. In Streptomyces, novel genes (vanK and vanJ) are characterized with no counterparts found in the resistance clusters of pathogenic bacteria. The expression of vancomycin resistance pathway is induced by the VanS-VanR two component system, and D-Ala-D-Lac or D-Ala-D-Ser dipsipeptides are formed in place of D-Ala-D-Ala dipeptide. Thus, VCM cannot bind to pentadepsipeptide[D-Lac] or pentadepsipeptide[D-Ser]. The D-Ala-D-Lac variation shows high levels of resistance to VCM, especially in VanA type, wheras the D-Ala-D-Ser variation shows low levels of resistance. The modified pepidoglycan can interact with cross-linking enzymes (PBPs), thus cell wall is successfully formed.

## Genes
* ACS15_3140: D-alanine--D-alanine ligase family protein [K01921; EC 6.3.2.4]
* alr (ACS15_1984): alanine racemase [K01775; EC 5.1.1.1]
* murF (ACS15_3146): UDP-N-acetylmuramoyl-tripeptide--D-alanyl-D-alanine ligase family protein [K01929; EC 6.3.2.10]
* mraY (ACS15_3145): phospho-N-acetylmuramoyl-pentapeptide-transferase [K01000; EC 2.7.8.13]
* murG (ACS15_3142): undecaprenyldiphospho-muramoylpentapeptide beta-N-acetylglucosaminyltransferase [K02563; EC 2.4.1.227]
